MapMan bin: Cell cycle organisation > DNA replication > elongation > DNA-tracking platform > sliding clamp protein (PCNA)
Species: Selaginella moellendorffii
Database: MapMan bin assignment (PLAZA 5.0)
Identifier: 13.2.3.4.1
Parent bin: Cell cycle organisation > DNA replication > elongation > DNA-tracking platform

Genes assigned to this bin (1):
- SMO172G0020
